L-histidine biosynthesis in Naumovozyma castellii

Class: Amino-acid biosynthesis. Proteins placed by automatic annotation (unreviewed entries).

Sub-pathway: L-histidine from 5-phospho-alpha-D-ribose 1-diphosphate
Step 1 of 9: ATP phosphoribosyltransferase (EC 2.4.2.17). Genes: NCAS0E03150 (NCAS_0E03150, G0VFW6)
  1-(5-phospho-beta-D-ribosyl)-ATP + diphosphate = 5-phospho-alpha-D-ribose 1-diphosphate + ATP [RHEA:18473]
Step 3 of 9: phosphoribosyl-AMP cyclohydrolase (EC 3.5.4.19); phosphoribosyl-ATP diphosphatase (EC 3.6.1.31); histidinol dehydrogenase (EC 1.1.1.23). Genes: NCAS0B08820 (NCAS_0B08820, G0VAT9)
  1-(5-phospho-beta-D-ribosyl)-5'-AMP + H2O = 1-(5-phospho-beta-D-ribosyl)-5-[(5-phospho-beta-D-ribosylamino)methylideneamino]imidazole-4-carboxamide [RHEA:20049]
  1-(5-phospho-beta-D-ribosyl)-ATP + H2O = 1-(5-phospho-beta-D-ribosyl)-5'-AMP + diphosphate + H(+) [RHEA:22828]
  L-histidinol + 2 NAD(+) + H2O = L-histidine + 2 NADH + 3 H(+) [RHEA:20641]
Step 4 of 9: 1-(5-phosphoribosyl)-5-[(5-phosphoribosylamino)methylideneamino]imidazole-4-carboxamide isomerase (EC 5.3.1.16). Genes: NCAS0A12510 (NCAS_0A12510, G0V8L0)
  1-(5-phospho-beta-D-ribosyl)-5-[(5-phospho-beta-D-ribosylamino)methylideneamino]imidazole-4-carboxamide = 5-[(5-phospho-1-deoxy-D-ribulos-1-ylimino)methylamino]-1-(5-phospho-beta-D-ribosyl)imidazole-4-carboxamide [RHEA:15469]
Step 5 of 9: imidazole glycerol-phosphate synthase (EC 4.3.2.10); glutaminase (EC 3.5.1.2). Genes: NCAS0H01160 (NCAS_0H01160, G0VIU9)
  5-[(5-phospho-1-deoxy-D-ribulos-1-ylimino)methylamino]-1-(5-phospho-beta-D-ribosyl)imidazole-4-carboxamide + L-glutamine = D-erythro-1-(imidazol-4-yl)glycerol 3-phosphate + 5-amino-1-(5-phospho-beta-D-ribosyl)imidazole-4-carboxamide + L-glutamate + H(+) [RHEA:24793]
  L-glutamine + H2O = L-glutamate + NH4(+) [RHEA:15889]
Step 6 of 9: imidazoleglycerol-phosphate dehydratase (EC 4.2.1.19). Genes: NCAS0B01740 (NCAS_0B01740, G0VBD2)
  D-erythro-1-(imidazol-4-yl)glycerol 3-phosphate = 3-(imidazol-4-yl)-2-oxopropyl phosphate + H2O [RHEA:11040]
Step 8 of 9: histidinol-phosphatase (EC 3.1.3.15). Genes: NCAS0B07260 (NCAS_0B07260, G0VA80)
  L-histidinol phosphate + H2O = L-histidinol + phosphate [RHEA:14465]
